Carbon fixation pathways in prokaryotes - Legionella adelaidensis
KEGG pathway ladl00720
Organism: Legionella adelaidensis (Prokaryotes > Bacteria > other Gammaproteobacteria > Legionella)
The steps and any description are KEGG's general ones. This genome's genes are matched to them by orthology.
Class: Metabolism > Energy metabolism

Phosphate acetyltransferase-acetate kinase pathway, acetyl-CoA => acetate (module M00579, complete in this genome)
1. Acetyl-CoA <=> Acetyl phosphate. Acetyl-CoA + Orthophosphate <=> CoA + Acetyl phosphate (R00230, EC 2.3.1.8). Catalysed by phosphate acetyltransferase: pta (NCTC12735_00482).
2. Acetyl phosphate <=> Acetate. ATP + Acetate <=> ADP + Acetyl phosphate (R00315, EC 2.7.2.1). Catalysed by acetate kinase: ackA (NCTC12735_00483).

Reductive citrate cycle (Arnon-Buchanan cycle) (module M00173, partly present)
1. Acetyl-CoA => Pyruvate. Reaction R01196 or R10866. No gene is listed for this step.
2. Pyruvate => Phosphoenolpyruvate. ATP + Pyruvate + H2O <=> AMP + Phosphoenolpyruvate + Orthophosphate (R00199, EC 2.7.9.2). Catalysed by pyruvate, water dikinase: ppsA (NCTC12735_01401).
3. Phosphoenolpyruvate => Oxaloacetate. Reaction R00345. No gene is listed for this step.
4. Oxaloacetate => (S)-Malate. (S)-Malate + NAD+ <=> Oxaloacetate + NADH + H+ (R00342, EC 1.1.1.37). Catalysed by malate dehydrogenase: mdh (NCTC12735_00430).
5. (S)-Malate <=> Fumarate. (S)-Malate <=> Fumarate + H2O (R01082, EC 4.2.1.2). Catalysed by fumarate hydratase, class II: fumC (NCTC12735_01671).
6. Fumarate <=> Succinate. Quinone + Succinate <=> Hydroquinone + Fumarate (R02164, EC 1.3.5.1). Catalysed by succinate dehydrogenase flavoprotein subunit: sdhA (NCTC12735_01899); succinate dehydrogenase iron-sulfur subunit: sdhB (NCTC12735_01900); succinate dehydrogenase cytochrome b subunit: sdhC (NCTC12735_01897); succinate dehydrogenase membrane anchor subunit: sdhD (NCTC12735_01898).
7. Succinate => Succinyl-CoA. ATP + Succinate + CoA <=> ADP + Orthophosphate + Succinyl-CoA (R00405, EC 6.2.1.5). Catalysed by succinyl-CoA synthetase alpha subunit: sucD (NCTC12735_01904); succinyl-CoA synthetase beta subunit: sucC (NCTC12735_01903).
8. Succinyl-CoA => 2-Oxoglutarate. Reaction R01197. No gene is listed for this step.
9. 2-Oxoglutarate => Isocitrate. Isocitrate + NADP+ <=> 2-Oxoglutarate + CO2 + NADPH + H+ (R00267, EC 1.1.1.42). Catalysed by isocitrate dehydrogenase: icd_1 (NCTC12735_01411).
10. Isocitrate => cis-Aconitate. Isocitrate <=> cis-Aconitate + H2O (R01900, EC 4.2.1.3). Catalysed by aconitate hydratase A / 2-methylisocitrate dehydratase: acnA (NCTC12735_00670).
11. cis-Aconitate => Citrate. Citrate <=> cis-Aconitate + H2O (R01325, EC 4.2.1.3). Catalysed by aconitate hydratase A / 2-methylisocitrate dehydratase: acnA.
12. Citrate => (3S)-Citryl-CoA. Reaction R01322. No gene is listed for this step.
13. (3S)-Citryl-CoA => Oxaloacetate + Acetyl-CoA. Reaction R00354. No gene is listed for this step.

Further reactions
  Acetyl-CoA => Malonyl-CoA. ATP + Acetyl-CoA + HCO3- <=> ADP + Orthophosphate + Malonyl-CoA (R00742, EC 6.4.1.2). Catalysed by acetyl-CoA carboxylase, biotin carboxylase subunit: accC (NCTC12735_00428); acetyl-CoA carboxylase carboxyl transferase subunit alpha: accA (NCTC12735_01364); acetyl-CoA carboxylase carboxyl transferase subunit beta: accD (NCTC12735_01834); acetyl-CoA carboxylase biotin carboxyl carrier protein: accB (NCTC12735_00427).
  Acetoacetyl-CoA => Acetyl-CoA. 2 Acetyl-CoA <=> CoA + Acetoacetyl-CoA (R00238, EC 2.3.1.9). Catalysed by acetyl-CoA C-acetyltransferase: NCTC12735_01028, paaJ (NCTC12735_01381).
  10-Formyltetrahydrofolate => 5,10-Methenyltetrahydrofolate. 5,10-Methenyltetrahydrofolate + H2O <=> 10-Formyltetrahydrofolate + H+ (R01655, EC 3.5.4.9). Catalysed by methylenetetrahydrofolate dehydrogenase (NADP+) / methenyltetrahydrofolate cyclohydrolase: folD (NCTC12735_00671).
  5,10-Methenyltetrahydrofolate => 5,10-Methylenetetrahydrofolate. 5,10-Methylenetetrahydrofolate + NADP+ <=> 5,10-Methenyltetrahydrofolate + NADPH (R01220, EC 1.5.1.5). Catalysed by methylenetetrahydrofolate dehydrogenase (NADP+) / methenyltetrahydrofolate cyclohydrolase: folD.
  Acetate => Acetyl-CoA. ATP + Acetate + CoA <=> AMP + Diphosphate + Acetyl-CoA (R00235, EC 6.2.1.1). Catalysed by acetyl-CoA synthetase: acsB (NCTC12735_01146).

Modules complete in this genome
  Phosphate acetyltransferase-acetate kinase pathway, acetyl-CoA => acetate (M00579)
